Organism: Vibrio ishigakensis. Proteins placed by automatic annotation (unreviewed entries).

Member: dTDP-4-dehydrorhamnose reductase (EC 1.1.1.133). Genes: JCM19231_4354 (A0A0B8NL78), JCM19231_2054 (A0A0B8NST5), JCM19231_2 (A0A0B8P536)
  dTDP-beta-L-rhamnose + NADP(+) = dTDP-4-dehydro-beta-L-rhamnose + NADPH + H(+) [RHEA:21796]
Member: UDP-N-acetylglucosamine--undecaprenyl-phosphate N-acetylglucosaminephosphotransferase (EC 2.7.8.33). Genes: wecA (JCM19231_1815, A0A0B8P9L7)
  di-trans,octa-cis-undecaprenyl phosphate + UDP-N-acetyl-alpha-D-glucosamine = N-acetyl-alpha-D-glucosaminyl-di-trans,octa-cis-undecaprenyl diphosphate + UMP [RHEA:28090]

Pathway: LPS O-antigen biosynthesis (bacterial outer membrane biogenesis) in Vibrio ishigakensis.
